EMBL GEMs Tenuibacillus multivorans CGMCC 1 3442: Citric Acid Cycle
Organism: Tenuibacillus multivorans CGMCC 1 3442
14 reactions and 20 genes.
The model file names no subsystems; reactions are grouped by the subsystem or pathway that their identifiers have in BiGG, VMH, KEGG or MetaCyc, so a group may be only a fragment of its pathway.

1. Oxoglutarate dehydrogenase (dihydrolipoamide S-succinyltransferase) (AKGDb), EC 2.3.1.61
   Coenzyme A + S Succinyldihydrolipoamide => Succinyl-CoA + Dihydrolipoamide  (cytosol)

2. Succinyl-CoA synthetase (ADP-forming) (SUCOAS), EC 6.2.1.5
   ATP + Coenzyme A + Succinate <=> ADP + Phosphate + Succinyl-CoA  (cytosol)
   Genes: WP_093855684.1 and WP_093855685.1

3. Fumarase (FUM), EC 4.2.1.2
   Fumarate + H2O <=> L-Malate  (cytosol)
   Genes: WP_093857668.1

4. Malate dehydrogenase (MDH), EC 1.1.1.37
   L-Malate + Nicotinamide adenine dinucleotide <=> H+ + Nicotinamide adenine dinucleotide - reduced + Oxaloacetate  (cytosol)
   Genes: WP_093856295.1 or WP_093856848.1

5. Citrate synthase (CS), EC 2.3.3.3
   Acetyl-CoA + H2O + Oxaloacetate => Citrate + Coenzyme A + H+  (cytosol)
   Genes: WP_093855244.1 or WP_093856297.1

6. Aconitase (ACONT), EC 4.2.1.3
   Citrate <=> Isocitrate  (cytosol)
   Genes: WP_093856964.1 or (WP_093856749.1 and WP_093856750.1)

7. Aconitase (half-reaction B, Isocitrate hydro-lyase) (ACONTb), EC 4.2.1.3
   Cis-Aconitate + H2O <=> Isocitrate  (cytosol)
   Genes: WP_093856626.1

8. Isocitrate dehydrogenase (NADP) (ICDHyr), EC 1.1.1.42
   Isocitrate + Nicotinamide adenine dinucleotide phosphate <=> 2-Oxoglutarate + CO2 + Nicotinamide adenine dinucleotide phosphate - reduced  (cytosol)
   Genes: WP_093856296.1

9. 2-Oxogluterate dehydrogenase (AKGDH), EC 2.3.1.61
   2-Oxoglutarate + Coenzyme A + Nicotinamide adenine dinucleotide => CO2 + Nicotinamide adenine dinucleotide - reduced + Succinyl-CoA  (cytosol)
   Genes: WP_093855815.1 and WP_093857635.1 and WP_093857673.1

10. 2 oxoglutarate decarboxylase (OXGDC), EC 4.1.1.71
   2-Oxoglutarate + H+ => CO2 + Succinic semialdehyde  (cytosol)
   Genes: WP_093857868.1

11. Aconitase (half-reaction A, Citrate hydro-lyase) (ACONTa), EC 4.2.1.3
   Citrate <=> Cis-Aconitate + H2O  (cytosol)
   Genes: WP_093856626.1

12. Citrate lyase (CITL), EC 4.1.3.6
   Citrate => Acetate + Oxaloacetate  (cytosol)

13. Malate dehydrogenase (ubiquinone 8 as acceptor) (MDH2)
   L-Malate + Ubiquinone-8 => Oxaloacetate + Ubiquinol-8  (cytosol)
   Genes: WP_093855171.1

14. Succinate dehydrogenase (SUCD1), EC 1.3.5.1
   Flavin adenine dinucleotide reduced + Fumarate => Flavin adenine dinucleotide oxidized + Succinate  (cytosol)
   Genes: WP_093856256.1 and WP_093856257.1 and WP_093856258.1

Genes: WP_093856964.1, WP_093856749.1, WP_093856750.1, WP_093856626.1, WP_093855815.1, WP_093857635.1, WP_093857673.1, WP_093855244.1, WP_093856297.1, WP_093857668.1, WP_093856296.1, WP_093856295.1, WP_093856848.1, WP_093855171.1, WP_093857868.1, WP_093856256.1, WP_093856257.1, WP_093856258.1, WP_093855684.1, WP_093855685.1